Protein modification > phosphorylation > CMGC protein kinase superfamily > CDK protein kinase families
Tripterygium wilfordii, MapMan bin assignment (PLAZA 5.0)

Identifier: 18.4.3.1
Parent bin: Protein modification > phosphorylation > CMGC protein kinase superfamily
Child terms with annotated genes: Protein modification > phosphorylation > CMGC protein kinase superfamily > CDK protein kinase families > protein kinase (CDKA) (2); Protein modification > phosphorylation > CMGC protein kinase superfamily > CDK protein kinase families > protein kinase (CDKB) (4); Protein modification > phosphorylation > CMGC protein kinase superfamily > CDK protein kinase families > protein kinase (CDKC) (3); Protein modification > phosphorylation > CMGC protein kinase superfamily > CDK protein kinase families > protein kinase (CDKD/CDK7) (2); Protein modification > phosphorylation > CMGC protein kinase superfamily > CDK protein kinase families > protein kinase (CDKE/CDK8) (2); Protein modification > phosphorylation > CMGC protein kinase superfamily > CDK protein kinase families > protein kinase (CDKF/CDK20) (2); Protein modification > phosphorylation > CMGC protein kinase superfamily > CDK protein kinase families > protein kinase (CDK9) (19)

Protein modification > phosphorylation > CMGC protein kinase superfamily > CDK protein kinase families > protein kinase (CDKA) (2):
- TWI32G0674
- TWI34G0138

Protein modification > phosphorylation > CMGC protein kinase superfamily > CDK protein kinase families > protein kinase (CDKB) (4):
TWI36G1611 TWI56G1020 TWI74G0319 TWI77G0530

Protein modification > phosphorylation > CMGC protein kinase superfamily > CDK protein kinase families > protein kinase (CDKC) (3):
TWI53G0036, TWI74G1406, TWI79G0628

Protein modification > phosphorylation > CMGC protein kinase superfamily > CDK protein kinase families > protein kinase (CDKD/CDK7) (2):
- TWI15G1070
- TWI60G0025

Protein modification > phosphorylation > CMGC protein kinase superfamily > CDK protein kinase families > protein kinase (CDKE/CDK8) (2):
TWI60G0915, TWI60G1144

Protein modification > phosphorylation > CMGC protein kinase superfamily > CDK protein kinase families > protein kinase (CDKF/CDK20) (2):
TWI63G0910, TWI34G0649

Protein modification > phosphorylation > CMGC protein kinase superfamily > CDK protein kinase families > protein kinase (CDK9) (19):
TWI09G0638, TWI12G0780, TWI23G0054, TWI23G1048, TWI31G0596, TWI32G0550, TWI34G0900, TWI38G0368, TWI39G1271, TWI53G0006, TWI53G0332, TWI56G0467, TWI59G0500, TWI59G1253, TWI60G0073, TWI60G0697, TWI73G0042, TWI75G0455, TWI81G0133
